Selenocysteinyl-tRNA(Sec) biosynthesis in Legionella spiritensis

Class: Aminoacyl-tRNA biosynthesis. Proteins placed by automatic annotation (unreviewed entries).

Sub-pathway: L-seryl-tRNA(Sec) from L-serine and tRNA(Sec)
Step 1 of 1: serine--tRNA ligase (EC 6.1.1.11). Genes: serS (Lspi_0291, A0A0W0Z9S6)
  tRNA(Ser) + L-serine + ATP = L-seryl-tRNA(Ser) + AMP + diphosphate + H(+) [RHEA:12292]
  tRNA(Sec) + L-serine + ATP = L-seryl-tRNA(Sec) + AMP + diphosphate + H(+) [RHEA:42580]
